Target: Slc24a1
Organism: Mus musculus (translated from human by orthology)
Evidence: text mining, prediction, high-throughput screens or automatic expansion of pathway diagrams; not curated as such by hand
Identifier: Q91WD8
Protein name: Sodium/potassium/calcium exchanger 1

Text-mined or predicted regulation:
Transcription factors without a cited paper, each regulates transcription of Slc24a1: Ctcf, E2f1, Foxp1, Gata2, Stat1, Znf263 [PAZAR, DoRothEA confidence D]; Zbtb11 [ReMap, DoRothEA confidence D]